Urea degradation in Streptomyces calidiresistens

Class: Nitrogen metabolism. Proteins placed by automatic annotation (unreviewed entries).

Sub-pathway: CO(2) and NH(3) from urea (urease route)
Step 1 of 1: urease (EC 3.5.1.5). Genes: ureA (FOE67_17010, A0A7W3T565), ureC (FOE67_17000, A0A7W3T581), ureB (FOE67_17005, A0A7W3T5S2)
  urea + 2 H2O + H(+) = hydrogencarbonate + 2 NH4(+) [RHEA:20557]
